Dimethylallyl diphosphate biosynthesis in Boudabousia marimammalium

Class: Isoprenoid biosynthesis. Proteins placed by automatic annotation (unreviewed entries).

Sub-pathway: dimethylallyl diphosphate from (2E)-4-hydroxy-3-methylbutenyl diphosphate
Step 1 of 1: 4-hydroxy-3-methylbut-2-enyl diphosphate reductase (EC 1.17.7.4). Genes: ispH (BM477_02390, A0A1Q5PRY1)
  dimethylallyl diphosphate + 2 oxidized [2Fe-2S]-[ferredoxin] + H2O = (2E)-4-hydroxy-3-methylbut-2-enyl diphosphate + 2 reduced [2Fe-2S]-[ferredoxin] + 2 H(+) [RHEA:24825]
  isopentenyl diphosphate + 2 oxidized [2Fe-2S]-[ferredoxin] + H2O = (2E)-4-hydroxy-3-methylbut-2-enyl diphosphate + 2 reduced [2Fe-2S]-[ferredoxin] + 2 H(+) [RHEA:24488]

Sub-pathway: dimethylallyl diphosphate from isopentenyl diphosphate
Step 1 of 1: isopentenyl-diphosphate Delta-isomerase (EC 5.3.3.2). Genes: idi (BM477_01525, A0A1Q5PST2)
  isopentenyl diphosphate = dimethylallyl diphosphate [RHEA:23284]
